Organism: Chondrus crispus
Source: MapMan bin assignment (Mercator4 X4, Ensembl Plants 39)

Genes assigned to this bin (5):
- CHC_T00006183001 (hypothetical protein)
- CHC_T00000800001 (hypothetical protein)
- CHC_T00004889001 (hypothetical protein)
- CHC_T00004800001 (hypothetical protein)
- CHC_T00005829001 (hypothetical protein)

MapMan bin: Solute transport > primary active transport > P-type ATPase superfamily > P1 family > HMA P1B-type heavy metal cation-transporting ATPase
Identifier: 24.1.2.1.1
Parent bin: Solute transport > primary active transport > P-type ATPase superfamily > P1 family
